A KEGG organism pathway
Organism: Psychroserpens ponticola (Prokaryotes > Bacteria > Bacteroidota > Psychroserpens)
Derived from the reference map by orthology, which does not show that the pathway is active here.

[Genes]
- MUN68_009760: endonuclease III [K10773; EC 3.2.2.-, 4.2.99.18]
- MUN68_007055: uracil-DNA glycosylase [K03648; EC 3.2.2.27]
- mutY (MUN68_015445): A/G-specific adenine glycosylase [K03575; EC 3.2.2.31]
- MUN68_015265: DNA-3-methyladenine glycosylase I [K01246; EC 3.2.2.20]
- MUN68_015420: exodeoxyribonuclease III [K01142; EC 3.1.11.2]
- polA (MUN68_000580): DNA polymerase I [K02335; EC 2.7.7.7]
- recJ (MUN68_017205): single-stranded-DNA-specific exonuclease RecJ [K07462; EC 3.1.-.-]
- ligA (MUN68_010635): NAD-dependent DNA ligase LigA [K01972; EC 6.5.1.2]

This pathway is Base excision repair - Psychroserpens ponticola.
KEGG pathway ppon03410
Class: Genetic Information Processing > Replication and repair
